GDP-L-fucose biosynthesis via de novo pathway in Marivita geojedonensis

Class: Nucleotide-sugar biosynthesis. Proteins placed by automatic annotation (unreviewed entries).

Sub-pathway: GDP-L-fucose from GDP-alpha-D-mannose
Step 2 of 2: GDP-L-fucose synthase (EC 1.1.1.271). Genes: fcl (MGEO_19180, A0A1X4NC89), fcl (MGEO_02930, A0A1X4NRG2)
  GDP-beta-L-fucose + NADP(+) = GDP-4-dehydro-alpha-D-rhamnose + NADPH + H(+) [RHEA:18885]
